A KEGG organism pathway
Organism: Elaeis guineensis (African oil palm) (Eukaryotes > Plants > Monocots > Palm family)
The steps and any description are KEGG's general ones. This genome's genes are matched to them by orthology.

Reactions
1-Phosphatidyl-D-myo-inositol => (GlcNAc)1 (Ino-P)1. UDP-N-acetyl-D-glucosamine + 1-Phosphatidyl-D-myo-inositol <=> UDP + G00143 (R05916, EC 2.4.1.198). Catalysed by phosphatidylinositol N-acetylglucosaminyltransferase subunit A: 105061487; phosphatidylinositol N-acetylglucosaminyltransferase subunit C: 105059466.

This pathway is Glycosylphosphatidylinositol (GPI)-anchor biosynthesis - Elaeis guineensis (African oil palm).
KEGG pathway egu00563
Class: Metabolism > Glycan biosynthesis and metabolism
